# Phytohormones > brassinosteroid > perception and signal transduction

Organism: Galdieria sulphuraria
Source: MapMan bin assignment (Mercator4 X4, Ensembl Plants 39)

Phytohormones > brassinosteroid > perception and signal transduction > receptor complex (2):
- Gasu_09400 (heme binding protein)
- Gasu_33500 (uncharacterized protein)

Identifier: 11.3.2
Parent bin: Phytohormones > brassinosteroid
Child terms with annotated genes: Phytohormones > brassinosteroid > perception and signal transduction > receptor complex (2)
